Tricarboxylic acid cycle in Scandinavium goeteborgense

Class: Carbohydrate metabolism. Proteins placed by automatic annotation (unreviewed entries).

Sub-pathway: succinate from succinyl-CoA (ligase route)
Step 1 of 1: succinate--CoA ligase (ADP-forming) (EC 6.2.1.5); succinate--CoA ligase (GDP-forming) (EC 6.2.1.4). Genes: sucD (EC847_101830, A0A4R6EYI1), sucC (EC847_101831, A0A4R6F0V2)
  succinate + ATP + CoA = succinyl-CoA + ADP + phosphate [RHEA:17661]
  GTP + succinate + CoA = succinyl-CoA + GDP + phosphate [RHEA:22120]

Sub-pathway: fumarate from succinate (eukaryal route)
Step 1 of 1: succinate dehydrogenase (EC 1.3.5.1). Genes: EC847_101835 (A0A4V3BQX1)
  a quinone + succinate = fumarate + a quinol [RHEA:40523]

Sub-pathway: (S)-malate from fumarate
Step 1 of 1: fumarate hydratase (EC 4.2.1.2). Genes: fumC (EC847_103419, A0A4R6EMI8)
  (S)-malate = fumarate + H2O [RHEA:12460]

Sub-pathway: oxaloacetate from (S)-malate (quinone route)
Step 1 of 1: malate dehydrogenase (quinone) (EC 1.1.5.4). Genes: mqo (EC847_102118, A0A4R6EMZ1)
  (S)-malate + a quinone = a quinol + oxaloacetate [RHEA:46012]

Sub-pathway: isocitrate from oxaloacetate
Step 1 of 2: citrate synthase (unknown stereospecificity) (EC 2.3.3.16); citrate (Si)-synthase (EC 2.3.3.1). Genes: EC847_101838 (A0A4R6EYG0)
  oxaloacetate + acetyl-CoA + H2O = citrate + CoA + H(+) [RHEA:16845]
Step 2 of 2: aconitate hydratase (EC 4.2.1.3). Genes: EC847_101289 (A0A4R6EX44)
  citrate = D-threo-isocitrate [RHEA:10336]
Step 2 of 2: aconitate hydratase (EC 4.2.1.3); 2-methylisocitrate dehydratase (EC 4.2.1.99). Genes: EC847_104253 (A0A4R6ENT4)
  citrate = D-threo-isocitrate [RHEA:10336]
  (2S,3R)-3-hydroxybutane-1,2,3-tricarboxylate = 2-methyl-cis-aconitate + H2O [RHEA:17941]

Not placed at a step:
Other members. Genes: EC847_101836 (A0A4R6EYF9)
